Pathway: Lipoic acid metabolism - Eikenella corrodens
KEGG pathway ecor00785
Organism: Eikenella corrodens (Prokaryotes > Bacteria > Betaproteobacteria > Eikenella)
Genes are placed on KEGG's reference pathway by orthology. The organism may not use every step.
Class: Metabolism > Metabolism of cofactors and vitamins

Pyruvate oxidation, pyruvate => acetyl-CoA (module M00307, complete in this genome):
(1) Pyruvate + Thiamin diphosphate => 2-(alpha-Hydroxyethyl)thiamine diphosphate. Pyruvate + Thiamin diphosphate <=> 2-(alpha-Hydroxyethyl)thiamine diphosphate + CO2 (R00014, EC 1.2.4.1). Catalysed by pyruvate dehydrogenase E1 component: aceE (SAMEA4412678_1522).
(2) 2-(alpha-Hydroxyethyl)thiamine diphosphate + Enzyme N6-(lipoyl)lysine <=> [Dihydrolipoyllysine-residue acetyltransferase] S-acetyldihydrolipoyllysine + Thiamin diphosphate (R03270, EC 1.2.4.1). Catalysed by pyruvate dehydrogenase E1 component: aceE.
(3) [Dihydrolipoyllysine-residue acetyltransferase] S-acetyldihydrolipoyllysine => Acetyl-CoA + Enzyme N6-(dihydrolipoyl)lysine. Acetyl-CoA + Enzyme N6-(dihydrolipoyl)lysine <=> CoA + [Dihydrolipoyllysine-residue acetyltransferase] S-acetyldihydrolipoyllysine (R02569, EC 2.3.1.12). Catalysed by pyruvate dehydrogenase E2 component (dihydrolipoyllysine-residue acetyltransferase): aceF (SAMEA4412678_1524).
- Alternative to steps 1-3: Pyruvate => Acetyl-CoA. Pyruvate + CoA + NAD+ <=> Acetyl-CoA + CO2 + NADH + H+ (R00209, EC 1.2.1.104). Catalysed by pyruvate dehydrogenase E1 component: aceE; dihydrolipoyl dehydrogenase: pdhD (SAMEA4412678_1047), lpdA (SAMEA4412678_0913), lpd (SAMEA4412678_0980); pyruvate dehydrogenase E2 component (dihydrolipoyllysine-residue acetyltransferase): aceF.
(4) Enzyme N6-(dihydrolipoyl)lysine <=> Enzyme N6-(lipoyl)lysine. Enzyme N6-(dihydrolipoyl)lysine + NAD+ <=> Enzyme N6-(lipoyl)lysine + NADH + H+ (R07618, EC 1.8.1.4). Catalysed by dihydrolipoyl dehydrogenase: pdhD, lpdA, lpd.

Lipoic acid biosynthesis, plants and bacteria, octanoyl-ACP => dihydrolipoyl-E2/H (module M00881, complete in this genome):
(1) Octanoyl-[acp] => [Lipoyl-carrier protein E2]-N6-octanoyl-L-lysine. Octanoyl-[acp] + Lipoyl-carrier protein E2 <=> [Lipoyl-carrier protein E2]-N6-octanoyl-L-lysine + Acyl-carrier protein (R12427, EC 2.3.1.181). Catalysed by lipoyl(octanoyl) transferase: lipB (SAMEA4412678_1913).
(2) [Lipoyl-carrier protein E2]-N6-octanoyl-L-lysine => Enzyme N6-(dihydrolipoyl)lysine. [Lipoyl-carrier protein E2]-N6-octanoyl-L-lysine + [Fe-S] cluster scaffold protein carrying a [4Fe-4S]2+ cluster + 2 S-Adenosyl-L-methionine + 2 Reduced [2Fe-2S] ferredoxin + 8 H+ <=> Enzyme N6-(dihydrolipoyl)lysine + [Fe-S] cluster scaffold protein + 2 Hydrogen sulfide + 4 Fe2+ + 2 L-Methionine + 2 5'-Deoxyadenosine + 2 Oxidized [2Fe-2S] ferredoxin (R12423, EC 2.8.1.8). Catalysed by lipoyl synthase: lipA (SAMEA4412678_1912).
(3) From the substrate of step 1: Octanoyl-[acp] => [Glycine cleavage system H]-N6-octanoyl-L-lysine. Octanoyl-[acp] + Glycine cleavage system H <=> [Glycine cleavage system H]-N6-octanoyl-L-lysine + Acyl-carrier protein (R12428, EC 2.3.1.181). Catalysed by lipoyl(octanoyl) transferase: lipB.
(4) [Glycine cleavage system H]-N6-octanoyl-L-lysine => Dihydrolipoylprotein. [Glycine cleavage system H]-N6-octanoyl-L-lysine + [Fe-S] cluster scaffold protein carrying a [4Fe-4S]2+ cluster + 2 S-Adenosyl-L-methionine + 2 Reduced [2Fe-2S] ferredoxin + 8 H+ <=> Dihydrolipoylprotein + [Fe-S] cluster scaffold protein + 2 Hydrogen sulfide + 4 Fe2+ + 2 L-Methionine + 2 5'-Deoxyadenosine + 2 Oxidized [2Fe-2S] ferredoxin (R12424, EC 2.8.1.8). Catalysed by lipoyl synthase: lipA.

Glycine cleavage system (module M00621, complete in this genome):
(1) Glycine + Lipoylprotein <=> [Protein]-S8-aminomethyldihydrolipoyllysine + CO2 (R03425, EC 1.4.4.2). Catalysed by glycine cleavage system P protein (glycine dehydrogenase): gcvP (SAMEA4412678_1595).
(2) [Protein]-S8-aminomethyldihydrolipoyllysine + Tetrahydrofolate <=> Dihydrolipoylprotein + 5,10-Methylenetetrahydrofolate + Ammonia (R04125, EC 2.1.2.10). Catalysed by glycine cleavage system T protein (aminomethyltransferase): gcvT (SAMEA4412678_0695).
(3) Dihydrolipoylprotein <=> Lipoylprotein. Dihydrolipoylprotein + NAD+ <=> Lipoylprotein + NADH + H+ (R03815, EC 1.8.1.4). Catalysed by dihydrolipoyl dehydrogenase: pdhD, lpdA, lpd.
(4) From the substrate of step 2: Glycine + Tetrahydrofolate => Ammonia + 5,10-Methylenetetrahydrofolate. Glycine + Tetrahydrofolate + NAD+ <=> 5,10-Methylenetetrahydrofolate + Ammonia + CO2 + NADH + H+ (R01221, EC 1.4.1.27). Catalysed by glycine cleavage system P protein (glycine dehydrogenase): gcvP; dihydrolipoyl dehydrogenase: pdhD, lpdA, lpd; glycine cleavage system T protein (aminomethyltransferase): gcvT; glycine cleavage system H protein: gcvH (SAMEA4412678_0694).

Further reactions:
- 2-Oxoglutarate + Thiamin diphosphate => 3-Carboxy-1-hydroxypropyl-ThPP. 2-Oxoglutarate + Thiamin diphosphate <=> 3-Carboxy-1-hydroxypropyl-ThPP + CO2 (R00621, EC 1.2.4.2). Catalysed by 2-oxoglutarate dehydrogenase E1 component: sucA (SAMEA4412678_2125).
- 3-Carboxy-1-hydroxypropyl-ThPP + Enzyme N6-(lipoyl)lysine <=> [Dihydrolipoyllysine-residue succinyltransferase] S-succinyldihydrolipoyllysine + Thiamin diphosphate (R03316, EC 1.2.4.2). Catalysed by 2-oxoglutarate dehydrogenase E1 component: sucA.
- [Dihydrolipoyllysine-residue succinyltransferase] S-glutaryldihydrolipoyllysine => Enzyme N6-(dihydrolipoyl)lysine + Glutaryl-CoA. Glutaryl-CoA + Enzyme N6-(dihydrolipoyl)lysine <=> CoA + [Dihydrolipoyllysine-residue succinyltransferase] S-glutaryldihydrolipoyllysine (R02571, EC 2.3.1.61). Catalysed by 2-oxoglutarate dehydrogenase E2 component (dihydrolipoamide succinyltransferase): sucB (SAMEA4412678_2126).
- [Dihydrolipoyllysine-residue succinyltransferase] S-succinyldihydrolipoyllysine => Succinyl-CoA + Enzyme N6-(dihydrolipoyl)lysine. Succinyl-CoA + Enzyme N6-(dihydrolipoyl)lysine <=> CoA + [Dihydrolipoyllysine-residue succinyltransferase] S-succinyldihydrolipoyllysine (R02570, EC 2.3.1.61). Catalysed by 2-oxoglutarate dehydrogenase E2 component (dihydrolipoamide succinyltransferase): sucB.

Modules complete in this genome:
- Glycine cleavage system (M00621)
- Pyruvate oxidation, pyruvate => acetyl-CoA (M00307)
- Lipoic acid biosynthesis, plants and bacteria, octanoyl-ACP => dihydrolipoyl-E2/H (M00881)
